Organism: Streptococcus minor. Proteins placed by automatic annotation (unreviewed entries).

Sub-pathway: isocitrate from oxaloacetate
Step 1 of 2: citrate synthase (unknown stereospecificity) (EC 2.3.3.16); citrate (Si)-synthase (EC 2.3.3.1). Genes: EII38_02240 (A0A3P1VFQ6)
  oxaloacetate + acetyl-CoA + H2O = citrate + CoA + H(+) [RHEA:16845]
Step 2 of 2: aconitate hydratase (EC 4.2.1.3). Genes: acnA (EII38_02245, A0A3P1VED7)
  citrate = D-threo-isocitrate [RHEA:10336]

Pathway: tricarboxylic acid cycle (carbohydrate metabolism) in Streptococcus minor.
